Organism: Sulfolobus acidocaldarius DSM 639, genome GCF_000012285.1 (Crenarchaeota); 8 of 11 orthologous groups of one pathway present.

- Gdh, Glucose 1-dehydrogenase (COG1063; EC 1.1.1.47): SACI_RS02005 (WP_230937991.1, 324 aa), SACI_RS05155 (WP_011277938.1, 364 aa)
- Gnl, Gluconolactonase (COG3386; EC 3.1.1.17): SACI_RS07990 (WP_011278486.1, 275 aa)
- GntF, Gluconate kinase (COG1070; EC 2.7.1.12): SACI_RS05050 (WP_011277917.1, 504 aa)
- Gad, Gluconate dehydratase (COG4948; EC 4.2.1.39): SACI_RS04225 (WP_011277752.1, 395 aa), SACI_RS09505 (WP_011278772.1, 372 aa), SACI_RS10615 (WP_011278984.1, 372 aa)
- CutA, Glyceraldehyde dehydrogenase large chain (COG1529; EC 1.2.99.8): SACI_RS04815 (WP_011277868.1, 704 aa), SACI_RS04870 (WP_011277879.1, 681 aa), SACI_RS05460 (WP_048054395.1, 174 aa), SACI_RS08325 (WP_011278550.1, 697 aa), SACI_RS08815 (WP_011278646.1, 685 aa), SACI_RS09980 (WP_011278860.1, 758 aa), SACI_RS10235 (WP_011278913.1, 725 aa), SACI_RS10865 (WP_011279035.1, 775 aa), SACI_RS10985 (WP_011279059.1, 748 aa)
- CutB, Glyceraldehyde dehydrogenase medium chain (COG1319; EC 1.2.99.8): SACI_RS04375 (WP_011277781.1, 280 aa), SACI_RS10860 (WP_011279034.1, 459 aa), SACI_RS10975 (WP_011279057.1, 281 aa)
- CutC, Glyceraldehyde dehydrogenase small chain (COG2080; EC 1.2.99.8): SACI_RS04380 (WP_011277782.1, 168 aa), SACI_RS10860 (WP_011279034.1, 459 aa), SACI_RS10980 (WP_011279058.1, 163 aa)
- GckA, Glycerate 2-kinase (COG2379; EC 2.7.1.165): SACI_RS00535 (WP_011277039.1, 393 aa)
Not found in this genome: Gld (COG2303), GntK (COG3265), GarK (COG1929)

Pathway or system: Non-phosphorylated Entner-Doudoroff pathway.
